MapMan bin: RNA biosynthesis > RNA polymerase II-dependent transcription > transcription elongation > TFIIs transcription elongation factor
Species: Oropetium thomaeum
Database: MapMan bin assignment (PLAZA 5.0)
Identifier: 15.3.5.6
Parent bin: RNA biosynthesis > RNA polymerase II-dependent transcription > transcription elongation

Genes assigned to this bin (1):
- Ot_Chr10_g17041
